Organism: Prunus persica
Source: PlantRegMap
Method: promoter motif matches that lie in conserved elements or pass the FunTFBS conservation filter

Targets with a functional binding site (FunTFBS) (88):
Prupe.1G423900, Prupe.1G409000, Prupe.5G110200, Prupe.5G175700, Prupe.1G135500, Prupe.6G107700, Prupe.7G007500, Prupe.3G048200, Prupe.3G222500, Prupe.4G279300, Prupe.6G285800, Prupe.3G230600, Prupe.4G215500, Prupe.8G206700, Prupe.4G107700, Prupe.6G340100, Prupe.5G130500, Prupe.1G377500, Prupe.1G113100, Prupe.1G086200, Prupe.6G213200, Prupe.8G162400, Prupe.6G250900, Prupe.6G363500, Prupe.8G091900,
Prupe.6G362000, Prupe.8G043000, Prupe.8G266900, Prupe.5G048500, Prupe.4G064700, Prupe.2G194200, Prupe.5G203100, Prupe.1G417900, Prupe.3G058800, Prupe.1G513400, Prupe.8G191500, Prupe.7G145300, Prupe.8G224600, Prupe.3G036300, Prupe.3G279400, Prupe.3G149100, Prupe.3G246100, Prupe.6G220900, Prupe.1G500100, Prupe.1G106500, Prupe.6G087200, Prupe.8G162900, Prupe.3G154900, Prupe.4G217600, Prupe.5G242800,
Prupe.3G230500, Prupe.5G073000, Prupe.4G028400, Prupe.1G373900, Prupe.7G268000, Prupe.1G032700, Prupe.2G121200, Prupe.4G124200, Prupe.1G516100, Prupe.5G062700, Prupe.3G038000, Prupe.4G124100, Prupe.1G460200, Prupe.4G137900, Prupe.1G421500, Prupe.7G135000, Prupe.1G049300, Prupe.5G158900, Prupe.7G145400, Prupe.1G444000, Prupe.8G236700, Prupe.5G181600, Prupe.8G075200, Prupe.1G548500, Prupe.7G237200,
Prupe.7G006000, Prupe.5G166300, Prupe.6G277000, Prupe.2G225300, Prupe.3G243400, Prupe.7G039400, Prupe.2G072000, Prupe.6G270900, Prupe.2G098500, Prupe.4G275000, Prupe.3G001000, Prupe.2G136600, Prupe.1G144900

Targets with a motif in a conserved element (182):
Prupe.1G009500, Prupe.1G058300, Prupe.1G062300, Prupe.1G078100, Prupe.1G082800, Prupe.1G085700, Prupe.1G101900, Prupe.1G144200, Prupe.1G210100, Prupe.1G210500, Prupe.1G240100, Prupe.1G265800, Prupe.1G279800, Prupe.1G303100, Prupe.1G318300, Prupe.1G319900, Prupe.1G344700, Prupe.1G348400, Prupe.1G358600, Prupe.1G358900, Prupe.1G381800, Prupe.1G395300, Prupe.1G459400, Prupe.1G478100, Prupe.1G478200,
Prupe.1G479100, Prupe.1G479200, Prupe.1G560100, Prupe.1G573900, Prupe.2G003200, Prupe.2G073100, Prupe.2G118100, Prupe.2G129900, Prupe.2G189700, Prupe.2G205200, Prupe.2G209000, Prupe.2G214000, Prupe.2G216800, Prupe.2G235500, Prupe.2G269800, Prupe.2G272100, Prupe.2G277800, Prupe.2G311800, Prupe.2G318300, Prupe.2G319100, Prupe.2G323000, Prupe.2G326300, Prupe.2G327200, Prupe.3G002700, Prupe.3G003700,
Prupe.3G036000, Prupe.3G043600, Prupe.3G053000, Prupe.3G114400, Prupe.3G122300, Prupe.3G126400, Prupe.3G126800, Prupe.3G149200, Prupe.3G150100, Prupe.3G166000, Prupe.3G187100, Prupe.3G195900, Prupe.3G198800, Prupe.3G215000, Prupe.3G251900, Prupe.3G255600, Prupe.3G257000, Prupe.3G278200, Prupe.3G281400, Prupe.3G313500, Prupe.3G313900, Prupe.4G006700, Prupe.4G009700, Prupe.4G011000, Prupe.4G023000,
Prupe.4G029600, Prupe.4G043700, Prupe.4G051200, Prupe.4G051800, Prupe.4G053400, Prupe.4G065900, Prupe.4G085800, Prupe.4G101500, Prupe.4G182900, Prupe.4G191000, Prupe.4G197600, Prupe.4G202200, Prupe.4G211600, Prupe.4G211700, Prupe.4G220500, Prupe.4G250300, Prupe.4G263300, Prupe.4G271000, Prupe.4G285400, Prupe.5G000300, Prupe.5G004100, Prupe.5G007600, Prupe.5G009100, Prupe.5G013800, Prupe.5G062500,
Prupe.5G136200, Prupe.5G143700, Prupe.5G152500, Prupe.5G159600, Prupe.5G162100, Prupe.5G185700, Prupe.5G187000, Prupe.5G198000, Prupe.5G206900, Prupe.5G208900, Prupe.5G210500, Prupe.5G212200, Prupe.5G215000, Prupe.5G225800, Prupe.5G233800, Prupe.5G241100, Prupe.5G243300, Prupe.5G244900, Prupe.6G001300, Prupe.6G013700, Prupe.6G028900, Prupe.6G049700, Prupe.6G049800, Prupe.6G050500, Prupe.6G078700,
Prupe.6G094100, Prupe.6G097500, Prupe.6G148600, Prupe.6G152200, Prupe.6G182400, Prupe.6G192800, Prupe.6G220200, Prupe.6G227600, Prupe.6G236800, Prupe.6G242600, Prupe.6G249100, Prupe.6G260300, Prupe.6G293400, Prupe.6G325400, Prupe.6G337800, Prupe.6G339800, Prupe.6G355300, Prupe.6G356600, Prupe.7G007900, Prupe.7G026200, Prupe.7G039300, Prupe.7G058800, Prupe.7G059700, Prupe.7G068100, Prupe.7G085600,
Prupe.7G097300, Prupe.7G109100, Prupe.7G111000, Prupe.7G121700, Prupe.7G133200, Prupe.7G154700, Prupe.7G166500, Prupe.7G191500, Prupe.7G223200, Prupe.7G246800, Prupe.7G251600, Prupe.7G252100, Prupe.7G257400, Prupe.8G018000, Prupe.8G082400, Prupe.8G119100, Prupe.8G128300, Prupe.8G178300, Prupe.8G191100, Prupe.8G197800, Prupe.8G198900, Prupe.8G199000, Prupe.8G216500, Prupe.8G224900, Prupe.8G232500,
Prupe.8G235200, Prupe.8G237000, Prupe.8G247200, Prupe.8G250500, Prupe.8G258500, Prupe.8G268800, Prupe.8G270700

Regulon: Prupe.4G176200 targets
